Glycolysis in Eutrema halophilum

Class: Carbohydrate degradation. Proteins placed by automatic annotation (unreviewed entries).

Sub-pathway: D-glyceraldehyde 3-phosphate and glycerone phosphate from D-glucose
Step 2 of 4: glucose-6-phosphate isomerase (EC 5.3.1.9). Genes: pgi (E4MWY6)
  alpha-D-glucose 6-phosphate = beta-D-fructose 6-phosphate [RHEA:11816]
Step 4 of 4: fructose-bisphosphate aldolase (EC 4.1.2.13). Genes: E4MVZ7
  beta-D-fructose 1,6-bisphosphate = D-glyceraldehyde 3-phosphate + dihydroxyacetone phosphate [RHEA:14729]

Sub-pathway: pyruvate from D-glyceraldehyde 3-phosphate
Step 3 of 5: phosphoglycerate mutase (2,3-diphosphoglycerate-dependent) (EC 5.4.2.11); phosphoglycerate mutase (2,3-diphosphoglycerate-independent) (EC 5.4.2.12). Genes: E4MW06
  (2R)-2-phosphoglycerate = (2R)-3-phosphoglycerate [RHEA:15901]

Not placed at a step:
Other members. Genes: E4MVZ0
